Tetrahydrofolate interconversion in Veronia nyctiphanis

Class: One-carbon metabolism. Proteins placed by automatic annotation (unreviewed entries).

Member: glycine hydroxymethyltransferase (EC 2.1.2.1). Genes: glyA (CS022_11440, A0A4Q0YPX3)
  (6R)-5,10-methylene-5,6,7,8-tetrahydrofolate + glycine + H2O = (6S)-5,6,7,8-tetrahydrofolate + L-serine [RHEA:15481]
Member: formate--tetrahydrofolate ligase (EC 6.3.4.3). Genes: fhs (CS022_10575, A0A4Q0YQA0)
  (6S)-5,6,7,8-tetrahydrofolate + formate + ATP = (6R)-10-formyltetrahydrofolate + ADP + phosphate [RHEA:20221]
Member: methylenetetrahydrofolate dehydrogenase (NADP(+)) (EC 1.5.1.5); methenyltetrahydrofolate cyclohydrolase (EC 3.5.4.9). Genes: folD (CS022_00135, A0A4Q0YTX6)
  (6R)-5,10-methylene-5,6,7,8-tetrahydrofolate + NADP(+) = (6R)-5,10-methenyltetrahydrofolate + NADPH [RHEA:22812]
  (6R)-5,10-methenyltetrahydrofolate + H2O = (6R)-10-formyltetrahydrofolate + H(+) [RHEA:23700]
Member: methenyltetrahydrofolate cyclohydrolase (EC 3.5.4.9); methylenetetrahydrofolate dehydrogenase (NADP(+)) (EC 1.5.1.5). Genes: folD (CS022_23225, A0A4Q0YJ54)
  (6R)-5,10-methenyltetrahydrofolate + H2O = (6R)-10-formyltetrahydrofolate + H(+) [RHEA:23700]
  (6R)-5,10-methylene-5,6,7,8-tetrahydrofolate + NADP(+) = (6R)-5,10-methenyltetrahydrofolate + NADPH [RHEA:22812]
